RNA processing > pre-mRNA splicing > spliceosome assembly and disassembly > RNA helicase activities
Vaccinium macrocarpon, MapMan bin assignment (PLAZA 5.0)

Identifier: 16.2.7.1
Parent bin: RNA processing > pre-mRNA splicing > spliceosome assembly and disassembly
Child terms with annotated genes: RNA processing > pre-mRNA splicing > spliceosome assembly and disassembly > RNA helicase activities > RNA helicase (Sub2) (2); RNA processing > pre-mRNA splicing > spliceosome assembly and disassembly > RNA helicase activities > RNA helicase (Prp5) (1); RNA processing > pre-mRNA splicing > spliceosome assembly and disassembly > RNA helicase activities > RNA helicase (Brr2) (2); RNA processing > pre-mRNA splicing > spliceosome assembly and disassembly > RNA helicase activities > RNA helicase (Prp16) (1); RNA processing > pre-mRNA splicing > spliceosome assembly and disassembly > RNA helicase activities > RNA helicase (Prp22) (1)

RNA processing > pre-mRNA splicing > spliceosome assembly and disassembly > RNA helicase activities > RNA helicase (Sub2) (2):
- vmacro05183
- vmacro16905

RNA processing > pre-mRNA splicing > spliceosome assembly and disassembly > RNA helicase activities > RNA helicase (Prp5) (1):
- vmacro01070

RNA processing > pre-mRNA splicing > spliceosome assembly and disassembly > RNA helicase activities > RNA helicase (Brr2) (2):
- vmacro17602
- vmacro14714

RNA processing > pre-mRNA splicing > spliceosome assembly and disassembly > RNA helicase activities > RNA helicase (Prp16) (1):
- vmacro01072

RNA processing > pre-mRNA splicing > spliceosome assembly and disassembly > RNA helicase activities > RNA helicase (Prp22) (1):
vmacro01068
